octane oxidation

Organism: Rhodobacter sphaeroides 2.4.1
Source: GCF_000012905Cyc 28.1 (computationally predicted pathway/genome database)

Reaction steps:
1. NADH + 2 oxidized rubredoxin => NAD+ + 2 reduced rubredoxin + H+ (EC 1.18.1.1; RUBREDOXIN--NAD+-REDUCTASE-RXN)
   no enzyme is linked to this step in the database
2. octane + dioxygen + 2 reduced rubredoxin + 2 H+ => 1-octanol + H2O + 2 oxidized rubredoxin (EC 1.14.15.3; ALKANE-1-MONOOXYGENASE-RXN)
   enzyme: alkane 1-monooxygenase, encoded by RSP_1467
3. 1-octanol + an oxidized electron carrier => 1-octanal + a reduced two electron carrier (EC 1.1.99; R221-RXN)
   enzyme: octanol dehydrogenase, encoded by RSP_3292; evidence: computational, PMID 15189570
4. 1-octanal + NAD+ + H2O => octanoate + NADH + 2 H+ (EC 1.2.1.3; R222-RXN)
   enzyme: Aldehyde dehydrogenase, encoded by dhaL (RSP_4003), RSP_1507
   enzyme: aldehyde dehydrogenase, encoded by RSP_3740
   enzyme: putative Aldehyde dehydrogenase, encoded by RSP_1292
   enzyme: aldehyde dehydrogenase (NAD-dependent), encoded by RSP_2372
5. octanoate + ATP + coenzyme A => octanoyl-CoA + AMP + diphosphate (EC 6.2.1.3; R223-RXN)
   enzyme: acyl-CoA synthetase, encoded by RSP_2255
   enzyme: Long chain acyl-CoA synthetase, encoded by RSP_2279

Genes (9): RSP_1467, RSP_3292, dhaL, RSP_1507, RSP_3740, RSP_1292, RSP_2372, RSP_2255, RSP_2279

Identifier: P221-PWY
Pathway class: Degradation/Utilization/Assimilation - Other
Linked pathways: octanoyl-CoA -> fatty acid β-oxidation I (generic)
Evidence: computational
